Sme2.5_00146.1_g00017.1 targets (part 3 of 7)
Solanum melongena, PlantRegMap

Method: promoter scan with the factor's binding motif, no further support

Genes with the motif in their promoter, continued:
Sme2.5_01146.1_g00014.1, Sme2.5_01147.1_g00001.1, Sme2.5_01147.1_g00005.1, Sme2.5_01148.1_g00009.1, Sme2.5_01150.1_g00004.1, Sme2.5_01150.1_g00005.1, Sme2.5_01150.1_g00007.1, Sme2.5_01151.1_g00006.1, Sme2.5_01152.1_g00010.1, Sme2.5_01155.1_g00005.1, Sme2.5_01155.1_g00010.1, Sme2.5_01155.1_g00011.1, Sme2.5_01156.1_g00016.1, Sme2.5_01156.1_g00017.1, Sme2.5_01156.1_g00018.1, Sme2.5_01158.1_g00002.1, Sme2.5_01158.1_g00003.1, Sme2.5_01158.1_g00013.1, Sme2.5_01158.1_g00019.1, Sme2.5_01158.1_g00022.1, Sme2.5_01158.1_g00026.1, Sme2.5_01159.1_g00007.1, Sme2.5_01160.1_g00002.1, Sme2.5_01162.1_g00006.1, Sme2.5_01163.1_g00005.1,
Sme2.5_01166.1_g00003.1, Sme2.5_01166.1_g00004.1, Sme2.5_01166.1_g00005.1, Sme2.5_01166.1_g00008.1, Sme2.5_01167.1_g00003.1, Sme2.5_01167.1_g00015.1, Sme2.5_01169.1_g00004.1, Sme2.5_01169.1_g00007.1, Sme2.5_01170.1_g00002.1, Sme2.5_01170.1_g00003.1, Sme2.5_01170.1_g00010.1, Sme2.5_01170.1_g00013.1, Sme2.5_01173.1_g00008.1, Sme2.5_01174.1_g00006.1, Sme2.5_01175.1_g00008.1, Sme2.5_01175.1_g00010.1, Sme2.5_01178.1_g00008.1, Sme2.5_01179.1_g00010.1, Sme2.5_01181.1_g00011.1, Sme2.5_01183.1_g00013.1, Sme2.5_01183.1_g00022.1, Sme2.5_01185.1_g00004.1, Sme2.5_01186.1_g00006.1, Sme2.5_01187.1_g00001.1, Sme2.5_01187.1_g00002.1,
Sme2.5_01187.1_g00007.1, Sme2.5_01188.1_g00006.1, Sme2.5_01189.1_g00001.1, Sme2.5_01189.1_g00003.1, Sme2.5_01191.1_g00002.1, Sme2.5_01191.1_g00004.1, Sme2.5_01191.1_g00008.1, Sme2.5_01191.1_g00011.1, Sme2.5_01191.1_g00012.1, Sme2.5_01192.1_g00001.1, Sme2.5_01192.1_g00003.1, Sme2.5_01193.1_g00011.1, Sme2.5_01193.1_g00012.1, Sme2.5_01194.1_g00002.1, Sme2.5_01196.1_g00006.1, Sme2.5_01196.1_g00008.1, Sme2.5_01197.1_g00004.1, Sme2.5_01199.1_g00009.1, Sme2.5_01200.1_g00003.1, Sme2.5_01201.1_g00003.1, Sme2.5_01202.1_g00004.1, Sme2.5_01202.1_g00005.1, Sme2.5_01202.1_g00008.1, Sme2.5_01205.1_g00010.1, Sme2.5_01205.1_g00012.1,
Sme2.5_01206.1_g00001.1, Sme2.5_01206.1_g00005.1, Sme2.5_01209.1_g00005.1, Sme2.5_01212.1_g00009.1, Sme2.5_01213.1_g00001.1, Sme2.5_01216.1_g00009.1, Sme2.5_01216.1_g00011.1, Sme2.5_01216.1_g00013.1, Sme2.5_01216.1_g00019.1, Sme2.5_01216.1_g00020.1, Sme2.5_01218.1_g00007.1, Sme2.5_01218.1_g00008.1, Sme2.5_01219.1_g00008.1, Sme2.5_01219.1_g00015.1, Sme2.5_01221.1_g00007.1, Sme2.5_01225.1_g00004.1, Sme2.5_01228.1_g00008.1, Sme2.5_01228.1_g00009.1, Sme2.5_01230.1_g00002.1, Sme2.5_01230.1_g00009.1, Sme2.5_01231.1_g00008.1, Sme2.5_01232.1_g00009.1, Sme2.5_01232.1_g00011.1, Sme2.5_01232.1_g00017.1, Sme2.5_01232.1_g00019.1,
Sme2.5_01232.1_g00022.1, Sme2.5_01233.1_g00010.1, Sme2.5_01233.1_g00011.1, Sme2.5_01234.1_g00006.1, Sme2.5_01235.1_g00003.1, Sme2.5_01236.1_g00007.1, Sme2.5_01236.1_g00008.1, Sme2.5_01236.1_g00009.1, Sme2.5_01237.1_g00003.1, Sme2.5_01238.1_g00002.1, Sme2.5_01239.1_g00001.1, Sme2.5_01244.1_g00006.1, Sme2.5_01244.1_g00008.1, Sme2.5_01245.1_g00003.1, Sme2.5_01245.1_g00004.1, Sme2.5_01245.1_g00005.1, Sme2.5_01246.1_g00002.1, Sme2.5_01246.1_g00016.1, Sme2.5_01247.1_g00005.1, Sme2.5_01248.1_g00010.1, Sme2.5_01250.1_g00004.1, Sme2.5_01252.1_g00011.1, Sme2.5_01257.1_g00007.1, Sme2.5_01257.1_g00009.1, Sme2.5_01260.1_g00001.1,
Sme2.5_01260.1_g00009.1, Sme2.5_01261.1_g00005.1, Sme2.5_01263.1_g00010.1, Sme2.5_01265.1_g00008.1, Sme2.5_01271.1_g00006.1, Sme2.5_01273.1_g00007.1, Sme2.5_01277.1_g00002.1, Sme2.5_01277.1_g00006.1, Sme2.5_01278.1_g00007.1, Sme2.5_01279.1_g00001.1, Sme2.5_01280.1_g00007.1, Sme2.5_01283.1_g00003.1, Sme2.5_01283.1_g00012.1, Sme2.5_01284.1_g00006.1, Sme2.5_01284.1_g00015.1, Sme2.5_01285.1_g00001.1, Sme2.5_01285.1_g00002.1, Sme2.5_01285.1_g00011.1, Sme2.5_01285.1_g00019.1, Sme2.5_01286.1_g00007.1, Sme2.5_01286.1_g00008.1, Sme2.5_01286.1_g00009.1, Sme2.5_01288.1_g00007.1, Sme2.5_01291.1_g00004.1, Sme2.5_01291.1_g00006.1,
Sme2.5_01292.1_g00005.1, Sme2.5_01292.1_g00006.1, Sme2.5_01292.1_g00008.1, Sme2.5_01293.1_g00012.1, Sme2.5_01294.1_g00002.1, Sme2.5_01295.1_g00013.1, Sme2.5_01298.1_g00008.1, Sme2.5_01298.1_g00012.1, Sme2.5_01301.1_g00009.1, Sme2.5_01301.1_g00012.1, Sme2.5_01302.1_g00005.1, Sme2.5_01303.1_g00002.1, Sme2.5_01303.1_g00006.1, Sme2.5_01304.1_g00009.1, Sme2.5_01305.1_g00004.1, Sme2.5_01305.1_g00008.1, Sme2.5_01306.1_g00004.1, Sme2.5_01306.1_g00005.1, Sme2.5_01306.1_g00011.1, Sme2.5_01307.1_g00008.1, Sme2.5_01312.1_g00006.1, Sme2.5_01314.1_g00010.1, Sme2.5_01314.1_g00011.1, Sme2.5_01314.1_g00012.1, Sme2.5_01315.1_g00004.1,
Sme2.5_01315.1_g00006.1, Sme2.5_01319.1_g00005.1, Sme2.5_01319.1_g00008.1, Sme2.5_01320.1_g00002.1, Sme2.5_01322.1_g00006.1, Sme2.5_01323.1_g00006.1, Sme2.5_01323.1_g00010.1, Sme2.5_01325.1_g00001.1, Sme2.5_01325.1_g00008.1, Sme2.5_01326.1_g00010.1, Sme2.5_01327.1_g00001.1, Sme2.5_01328.1_g00009.1, Sme2.5_01328.1_g00010.1, Sme2.5_01329.1_g00003.1, Sme2.5_01329.1_g00007.1, Sme2.5_01330.1_g00008.1, Sme2.5_01331.1_g00001.1, Sme2.5_01332.1_g00009.1, Sme2.5_01333.1_g00004.1, Sme2.5_01333.1_g00012.1, Sme2.5_01334.1_g00001.1, Sme2.5_01334.1_g00004.1, Sme2.5_01334.1_g00005.1, Sme2.5_01334.1_g00013.1, Sme2.5_01335.1_g00002.1,
Sme2.5_01336.1_g00007.1, Sme2.5_01338.1_g00006.1, Sme2.5_01339.1_g00002.1, Sme2.5_01339.1_g00003.1, Sme2.5_01339.1_g00007.1, Sme2.5_01339.1_g00008.1, Sme2.5_01340.1_g00003.1, Sme2.5_01340.1_g00004.1, Sme2.5_01345.1_g00002.1, Sme2.5_01346.1_g00002.1, Sme2.5_01346.1_g00005.1, Sme2.5_01346.1_g00011.1, Sme2.5_01347.1_g00011.1, Sme2.5_01347.1_g00013.1, Sme2.5_01351.1_g00006.1, Sme2.5_01354.1_g00006.1, Sme2.5_01355.1_g00008.1, Sme2.5_01358.1_g00006.1, Sme2.5_01358.1_g00010.1, Sme2.5_01361.1_g00002.1, Sme2.5_01362.1_g00004.1, Sme2.5_01362.1_g00008.1, Sme2.5_01363.1_g00002.1, Sme2.5_01363.1_g00008.1, Sme2.5_01363.1_g00012.1,
Sme2.5_01365.1_g00007.1, Sme2.5_01365.1_g00009.1, Sme2.5_01365.1_g00010.1, Sme2.5_01366.1_g00006.1, Sme2.5_01370.1_g00005.1, Sme2.5_01370.1_g00008.1, Sme2.5_01370.1_g00009.1, Sme2.5_01371.1_g00001.1, Sme2.5_01371.1_g00002.1, Sme2.5_01371.1_g00006.1, Sme2.5_01371.1_g00008.1, Sme2.5_01371.1_g00010.1, Sme2.5_01372.1_g00003.1, Sme2.5_01372.1_g00007.1, Sme2.5_01372.1_g00011.1, Sme2.5_01372.1_g00012.1, Sme2.5_01372.1_g00013.1, Sme2.5_01374.1_g00004.1, Sme2.5_01374.1_g00007.1, Sme2.5_01375.1_g00006.1, Sme2.5_01376.1_g00003.1, Sme2.5_01376.1_g00004.1, Sme2.5_01378.1_g00004.1, Sme2.5_01378.1_g00007.1, Sme2.5_01379.1_g00007.1,
Sme2.5_01379.1_g00009.1, Sme2.5_01379.1_g00012.1, Sme2.5_01382.1_g00011.1, Sme2.5_01383.1_g00007.1, Sme2.5_01385.1_g00002.1, Sme2.5_01385.1_g00012.1, Sme2.5_01388.1_g00007.1, Sme2.5_01389.1_g00001.1, Sme2.5_01391.1_g00013.1, Sme2.5_01392.1_g00002.1, Sme2.5_01393.1_g00008.1, Sme2.5_01393.1_g00009.1, Sme2.5_01394.1_g00007.1, Sme2.5_01394.1_g00008.1, Sme2.5_01394.1_g00009.1, Sme2.5_01395.1_g00002.1, Sme2.5_01398.1_g00001.1, Sme2.5_01398.1_g00002.1, Sme2.5_01399.1_g00003.1, Sme2.5_01401.1_g00003.1, Sme2.5_01401.1_g00009.1, Sme2.5_01402.1_g00005.1, Sme2.5_01403.1_g00009.1, Sme2.5_01406.1_g00007.1, Sme2.5_01406.1_g00008.1,
Sme2.5_01407.1_g00006.1, Sme2.5_01408.1_g00006.1, Sme2.5_01410.1_g00001.1, Sme2.5_01410.1_g00012.1, Sme2.5_01411.1_g00005.1, Sme2.5_01411.1_g00008.1, Sme2.5_01411.1_g00010.1, Sme2.5_01412.1_g00009.1, Sme2.5_01415.1_g00002.1, Sme2.5_01415.1_g00006.1, Sme2.5_01417.1_g00003.1, Sme2.5_01417.1_g00006.1, Sme2.5_01418.1_g00007.1, Sme2.5_01418.1_g00012.1, Sme2.5_01420.1_g00003.1, Sme2.5_01420.1_g00005.1, Sme2.5_01420.1_g00009.1, Sme2.5_01420.1_g00012.1, Sme2.5_01422.1_g00005.1, Sme2.5_01423.1_g00006.1, Sme2.5_01424.1_g00008.1, Sme2.5_01425.1_g00002.1, Sme2.5_01425.1_g00009.1, Sme2.5_01425.1_g00010.1, Sme2.5_01428.1_g00005.1,
Sme2.5_01430.1_g00003.1, Sme2.5_01433.1_g00004.1, Sme2.5_01433.1_g00007.1, Sme2.5_01435.1_g00009.1, Sme2.5_01437.1_g00009.1, Sme2.5_01439.1_g00007.1, Sme2.5_01440.1_g00001.1, Sme2.5_01440.1_g00007.1, Sme2.5_01441.1_g00011.1, Sme2.5_01441.1_g00019.1, Sme2.5_01442.1_g00011.1, Sme2.5_01442.1_g00013.1, Sme2.5_01442.1_g00014.1, Sme2.5_01443.1_g00001.1, Sme2.5_01443.1_g00004.1, Sme2.5_01443.1_g00006.1, Sme2.5_01445.1_g00002.1, Sme2.5_01445.1_g00008.1, Sme2.5_01445.1_g00010.1, Sme2.5_01446.1_g00002.1, Sme2.5_01446.1_g00008.1, Sme2.5_01447.1_g00009.1, Sme2.5_01447.1_g00012.1, Sme2.5_01451.1_g00011.1, Sme2.5_01453.1_g00002.1,
Sme2.5_01453.1_g00004.1, Sme2.5_01455.1_g00006.1, Sme2.5_01455.1_g00008.1, Sme2.5_01455.1_g00012.1, Sme2.5_01455.1_g00013.1, Sme2.5_01456.1_g00001.1, Sme2.5_01456.1_g00005.1, Sme2.5_01458.1_g00004.1, Sme2.5_01462.1_g00017.1, Sme2.5_01463.1_g00016.1, Sme2.5_01463.1_g00023.1, Sme2.5_01466.1_g00005.1, Sme2.5_01471.1_g00009.1, Sme2.5_01472.1_g00003.1, Sme2.5_01472.1_g00004.1, Sme2.5_01473.1_g00008.1, Sme2.5_01475.1_g00004.1, Sme2.5_01475.1_g00007.1, Sme2.5_01478.1_g00001.1, Sme2.5_01478.1_g00002.1, Sme2.5_01480.1_g00009.1, Sme2.5_01480.1_g00015.1, Sme2.5_01482.1_g00008.1, Sme2.5_01482.1_g00009.1, Sme2.5_01483.1_g00005.1,
Sme2.5_01484.1_g00008.1, Sme2.5_01486.1_g00010.1, Sme2.5_01488.1_g00005.1, Sme2.5_01488.1_g00007.1, Sme2.5_01490.1_g00002.1, Sme2.5_01490.1_g00008.1, Sme2.5_01491.1_g00005.1, Sme2.5_01492.1_g00004.1, Sme2.5_01492.1_g00006.1, Sme2.5_01494.1_g00005.1, Sme2.5_01494.1_g00006.1, Sme2.5_01496.1_g00009.1, Sme2.5_01497.1_g00001.1, Sme2.5_01497.1_g00003.1, Sme2.5_01497.1_g00006.1, Sme2.5_01497.1_g00010.1, Sme2.5_01497.1_g00012.1, Sme2.5_01498.1_g00003.1, Sme2.5_01501.1_g00002.1, Sme2.5_01502.1_g00010.1, Sme2.5_01503.1_g00003.1, Sme2.5_01503.1_g00006.1, Sme2.5_01504.1_g00003.1, Sme2.5_01505.1_g00010.1, Sme2.5_01506.1_g00002.1,
Sme2.5_01508.1_g00003.1, Sme2.5_01511.1_g00005.1, Sme2.5_01512.1_g00001.1, Sme2.5_01512.1_g00003.1, Sme2.5_01512.1_g00008.1, Sme2.5_01513.1_g00002.1, Sme2.5_01513.1_g00003.1, Sme2.5_01513.1_g00009.1, Sme2.5_01514.1_g00002.1, Sme2.5_01514.1_g00004.1, Sme2.5_01515.1_g00002.1, Sme2.5_01515.1_g00003.1, Sme2.5_01515.1_g00004.1, Sme2.5_01515.1_g00005.1, Sme2.5_01516.1_g00003.1, Sme2.5_01517.1_g00001.1, Sme2.5_01517.1_g00002.1, Sme2.5_01517.1_g00007.1, Sme2.5_01518.1_g00001.1, Sme2.5_01518.1_g00008.1, Sme2.5_01519.1_g00001.1, Sme2.5_01519.1_g00002.1, Sme2.5_01519.1_g00003.1, Sme2.5_01519.1_g00004.1, Sme2.5_01521.1_g00001.1,
Sme2.5_01521.1_g00004.1, Sme2.5_01521.1_g00009.1, Sme2.5_01521.1_g00017.1, Sme2.5_01522.1_g00003.1, Sme2.5_01524.1_g00011.1, Sme2.5_01528.1_g00002.1, Sme2.5_01530.1_g00007.1, Sme2.5_01532.1_g00001.1, Sme2.5_01532.1_g00002.1, Sme2.5_01532.1_g00009.1, Sme2.5_01533.1_g00004.1, Sme2.5_01533.1_g00006.1, Sme2.5_01534.1_g00004.1, Sme2.5_01535.1_g00001.1, Sme2.5_01535.1_g00008.1, Sme2.5_01535.1_g00014.1, Sme2.5_01537.1_g00004.1, Sme2.5_01540.1_g00008.1, Sme2.5_01541.1_g00003.1, Sme2.5_01546.1_g00005.1, Sme2.5_01546.1_g00006.1, Sme2.5_01547.1_g00002.1, Sme2.5_01547.1_g00007.1, Sme2.5_01547.1_g00008.1, Sme2.5_01547.1_g00011.1,
Sme2.5_01548.1_g00003.1, Sme2.5_01548.1_g00014.1, Sme2.5_01550.1_g00003.1, Sme2.5_01552.1_g00003.1, Sme2.5_01553.1_g00001.1, Sme2.5_01555.1_g00001.1, Sme2.5_01555.1_g00008.1, Sme2.5_01558.1_g00001.1, Sme2.5_01561.1_g00003.1, Sme2.5_01561.1_g00004.1, Sme2.5_01561.1_g00005.1, Sme2.5_01562.1_g00007.1, Sme2.5_01564.1_g00003.1, Sme2.5_01564.1_g00006.1, Sme2.5_01565.1_g00004.1, Sme2.5_01565.1_g00006.1, Sme2.5_01566.1_g00007.1, Sme2.5_01567.1_g00004.1, Sme2.5_01568.1_g00003.1, Sme2.5_01568.1_g00006.1, Sme2.5_01569.1_g00005.1, Sme2.5_01569.1_g00006.1, Sme2.5_01570.1_g00006.1, Sme2.5_01570.1_g00007.1, Sme2.5_01570.1_g00017.1,
Sme2.5_01572.1_g00003.1, Sme2.5_01572.1_g00007.1, Sme2.5_01574.1_g00013.1, Sme2.5_01575.1_g00017.1, Sme2.5_01576.1_g00007.1, Sme2.5_01577.1_g00004.1, Sme2.5_01578.1_g00003.1, Sme2.5_01579.1_g00001.1, Sme2.5_01582.1_g00003.1, Sme2.5_01583.1_g00013.1, Sme2.5_01584.1_g00005.1, Sme2.5_01585.1_g00003.1, Sme2.5_01585.1_g00006.1, Sme2.5_01586.1_g00005.1, Sme2.5_01588.1_g00004.1, Sme2.5_01588.1_g00006.1, Sme2.5_01589.1_g00008.1, Sme2.5_01591.1_g00006.1, Sme2.5_01592.1_g00005.1, Sme2.5_01593.1_g00007.1, Sme2.5_01593.1_g00008.1, Sme2.5_01594.1_g00007.1, Sme2.5_01595.1_g00001.1, Sme2.5_01596.1_g00002.1, Sme2.5_01597.1_g00005.1,
Sme2.5_01597.1_g00012.1, Sme2.5_01597.1_g00016.1, Sme2.5_01598.1_g00006.1, Sme2.5_01598.1_g00010.1, Sme2.5_01600.1_g00001.1, Sme2.5_01601.1_g00002.1, Sme2.5_01601.1_g00005.1, Sme2.5_01601.1_g00008.1, Sme2.5_01603.1_g00010.1, Sme2.5_01607.1_g00009.1, Sme2.5_01610.1_g00007.1, Sme2.5_01610.1_g00008.1, Sme2.5_01610.1_g00009.1, Sme2.5_01611.1_g00008.1, Sme2.5_01614.1_g00001.1, Sme2.5_01614.1_g00004.1, Sme2.5_01614.1_g00010.1, Sme2.5_01618.1_g00006.1, Sme2.5_01618.1_g00007.1, Sme2.5_01619.1_g00002.1, Sme2.5_01620.1_g00003.1, Sme2.5_01620.1_g00011.1, Sme2.5_01621.1_g00002.1, Sme2.5_01621.1_g00011.1, Sme2.5_01622.1_g00001.1,
Sme2.5_01622.1_g00002.1, Sme2.5_01622.1_g00006.1, Sme2.5_01624.1_g00002.1, Sme2.5_01625.1_g00017.1, Sme2.5_01626.1_g00001.1, Sme2.5_01626.1_g00005.1, Sme2.5_01628.1_g00001.1, Sme2.5_01628.1_g00002.1, Sme2.5_01628.1_g00012.1, Sme2.5_01628.1_g00014.1, Sme2.5_01636.1_g00006.1, Sme2.5_01637.1_g00001.1, Sme2.5_01640.1_g00001.1, Sme2.5_01641.1_g00011.1, Sme2.5_01644.1_g00001.1, Sme2.5_01644.1_g00004.1, Sme2.5_01645.1_g00003.1, Sme2.5_01645.1_g00005.1, Sme2.5_01645.1_g00009.1, Sme2.5_01645.1_g00012.1, Sme2.5_01645.1_g00013.1, Sme2.5_01647.1_g00001.1, Sme2.5_01648.1_g00007.1, Sme2.5_01649.1_g00001.1, Sme2.5_01649.1_g00002.1,
Sme2.5_01649.1_g00004.1, Sme2.5_01649.1_g00008.1, Sme2.5_01650.1_g00004.1, Sme2.5_01653.1_g00001.1, Sme2.5_01653.1_g00009.1, Sme2.5_01653.1_g00011.1, Sme2.5_01653.1_g00012.1, Sme2.5_01654.1_g00007.1, Sme2.5_01654.1_g00009.1, Sme2.5_01655.1_g00002.1, Sme2.5_01655.1_g00008.1, Sme2.5_01656.1_g00015.1, Sme2.5_01657.1_g00002.1, Sme2.5_01657.1_g00004.1, Sme2.5_01660.1_g00002.1, Sme2.5_01660.1_g00015.1, Sme2.5_01661.1_g00007.1, Sme2.5_01662.1_g00008.1, Sme2.5_01663.1_g00006.1, Sme2.5_01663.1_g00007.1, Sme2.5_01666.1_g00001.1, Sme2.5_01666.1_g00002.1, Sme2.5_01666.1_g00005.1, Sme2.5_01667.1_g00004.1, Sme2.5_01667.1_g00017.1,
Sme2.5_01667.1_g00022.1, Sme2.5_01670.1_g00006.1, Sme2.5_01673.1_g00003.1, Sme2.5_01674.1_g00006.1, Sme2.5_01675.1_g00001.1, Sme2.5_01675.1_g00002.1, Sme2.5_01676.1_g00003.1, Sme2.5_01677.1_g00001.1, Sme2.5_01678.1_g00003.1, Sme2.5_01679.1_g00007.1, Sme2.5_01680.1_g00009.1, Sme2.5_01681.1_g00009.1, Sme2.5_01681.1_g00016.1, Sme2.5_01682.1_g00004.1, Sme2.5_01684.1_g00006.1, Sme2.5_01685.1_g00001.1, Sme2.5_01685.1_g00011.1, Sme2.5_01686.1_g00003.1, Sme2.5_01687.1_g00009.1, Sme2.5_01688.1_g00001.1, Sme2.5_01688.1_g00004.1, Sme2.5_01689.1_g00001.1, Sme2.5_01689.1_g00004.1, Sme2.5_01689.1_g00005.1, Sme2.5_01689.1_g00006.1,
Sme2.5_01689.1_g00009.1, Sme2.5_01691.1_g00004.1, Sme2.5_01692.1_g00004.1, Sme2.5_01692.1_g00006.1, Sme2.5_01693.1_g00002.1, Sme2.5_01693.1_g00003.1, Sme2.5_01694.1_g00002.1, Sme2.5_01694.1_g00003.1, Sme2.5_01694.1_g00010.1, Sme2.5_01695.1_g00003.1, Sme2.5_01695.1_g00006.1, Sme2.5_01698.1_g00007.1, Sme2.5_01699.1_g00004.1, Sme2.5_01699.1_g00005.1, Sme2.5_01699.1_g00007.1, Sme2.5_01699.1_g00010.1, Sme2.5_01699.1_g00012.1, Sme2.5_01701.1_g00004.1, Sme2.5_01701.1_g00011.1, Sme2.5_01702.1_g00001.1, Sme2.5_01702.1_g00011.1, Sme2.5_01702.1_g00013.1, Sme2.5_01703.1_g00003.1, Sme2.5_01703.1_g00004.1, Sme2.5_01703.1_g00006.1,
Sme2.5_01703.1_g00011.1, Sme2.5_01704.1_g00004.1, Sme2.5_01704.1_g00005.1, Sme2.5_01704.1_g00006.1, Sme2.5_01705.1_g00009.1, Sme2.5_01705.1_g00010.1, Sme2.5_01707.1_g00002.1, Sme2.5_01707.1_g00009.1, Sme2.5_01707.1_g00010.1, Sme2.5_01709.1_g00009.1, Sme2.5_01711.1_g00005.1, Sme2.5_01714.1_g00001.1, Sme2.5_01716.1_g00005.1, Sme2.5_01719.1_g00003.1, Sme2.5_01722.1_g00005.1, Sme2.5_01723.1_g00004.1, Sme2.5_01723.1_g00013.1, Sme2.5_01727.1_g00002.1, Sme2.5_01727.1_g00005.1, Sme2.5_01730.1_g00002.1, Sme2.5_01730.1_g00006.1, Sme2.5_01730.1_g00020.1, Sme2.5_01732.1_g00005.1, Sme2.5_01733.1_g00007.1, Sme2.5_01735.1_g00001.1,
Sme2.5_01735.1_g00010.1, Sme2.5_01735.1_g00014.1, Sme2.5_01737.1_g00009.1, Sme2.5_01741.1_g00007.1, Sme2.5_01741.1_g00013.1, Sme2.5_01741.1_g00014.1, Sme2.5_01741.1_g00018.1, Sme2.5_01743.1_g00003.1, Sme2.5_01743.1_g00005.1, Sme2.5_01743.1_g00006.1, Sme2.5_01744.1_g00006.1, Sme2.5_01746.1_g00005.1, Sme2.5_01746.1_g00006.1, Sme2.5_01747.1_g00002.1, Sme2.5_01749.1_g00003.1, Sme2.5_01749.1_g00007.1, Sme2.5_01749.1_g00008.1, Sme2.5_01750.1_g00006.1, Sme2.5_01752.1_g00005.1, Sme2.5_01754.1_g00004.1, Sme2.5_01755.1_g00004.1, Sme2.5_01757.1_g00002.1, Sme2.5_01757.1_g00008.1, Sme2.5_01757.1_g00012.1, Sme2.5_01759.1_g00003.1,
Sme2.5_01761.1_g00006.1, Sme2.5_01762.1_g00006.1, Sme2.5_01764.1_g00002.1, Sme2.5_01766.1_g00005.1, Sme2.5_01767.1_g00004.1, Sme2.5_01767.1_g00008.1, Sme2.5_01767.1_g00011.1, Sme2.5_01770.1_g00008.1, Sme2.5_01771.1_g00003.1, Sme2.5_01772.1_g00002.1, Sme2.5_01773.1_g00009.1, Sme2.5_01774.1_g00002.1, Sme2.5_01775.1_g00006.1, Sme2.5_01775.1_g00009.1, Sme2.5_01780.1_g00001.1, Sme2.5_01781.1_g00001.1, Sme2.5_01781.1_g00006.1, Sme2.5_01783.1_g00010.1, Sme2.5_01785.1_g00016.1, Sme2.5_01785.1_g00019.1, Sme2.5_01785.1_g00020.1, Sme2.5_01787.1_g00004.1, Sme2.5_01788.1_g00001.1, Sme2.5_01789.1_g00001.1, Sme2.5_01789.1_g00002.1,
Sme2.5_01789.1_g00003.1, Sme2.5_01789.1_g00004.1, Sme2.5_01791.1_g00003.1, Sme2.5_01792.1_g00002.1, Sme2.5_01792.1_g00003.1, Sme2.5_01795.1_g00002.1, Sme2.5_01795.1_g00004.1, Sme2.5_01795.1_g00007.1, Sme2.5_01796.1_g00004.1, Sme2.5_01798.1_g00010.1, Sme2.5_01799.1_g00002.1, Sme2.5_01800.1_g00005.1, Sme2.5_01800.1_g00008.1, Sme2.5_01801.1_g00005.1, Sme2.5_01801.1_g00012.1, Sme2.5_01803.1_g00007.1, Sme2.5_01804.1_g00005.1, Sme2.5_01806.1_g00003.1, Sme2.5_01807.1_g00003.1, Sme2.5_01810.1_g00009.1, Sme2.5_01811.1_g00003.1, Sme2.5_01811.1_g00016.1, Sme2.5_01812.1_g00002.1, Sme2.5_01815.1_g00005.1, Sme2.5_01820.1_g00003.1,
Sme2.5_01821.1_g00007.1, Sme2.5_01822.1_g00003.1, Sme2.5_01823.1_g00004.1, Sme2.5_01824.1_g00011.1, Sme2.5_01826.1_g00004.1, Sme2.5_01827.1_g00002.1, Sme2.5_01829.1_g00002.1, Sme2.5_01830.1_g00003.1, Sme2.5_01832.1_g00005.1, Sme2.5_01832.1_g00010.1, Sme2.5_01835.1_g00001.1, Sme2.5_01835.1_g00004.1, Sme2.5_01835.1_g00007.1, Sme2.5_01837.1_g00009.1, Sme2.5_01838.1_g00003.1, Sme2.5_01838.1_g00006.1, Sme2.5_01839.1_g00001.1, Sme2.5_01840.1_g00007.1, Sme2.5_01841.1_g00002.1, Sme2.5_01841.1_g00004.1, Sme2.5_01841.1_g00005.1, Sme2.5_01842.1_g00007.1, Sme2.5_01843.1_g00007.1, Sme2.5_01850.1_g00002.1, Sme2.5_01851.1_g00001.1,
Sme2.5_01853.1_g00008.1, Sme2.5_01854.1_g00007.1, Sme2.5_01855.1_g00004.1, Sme2.5_01856.1_g00001.1, Sme2.5_01856.1_g00006.1, Sme2.5_01857.1_g00002.1, Sme2.5_01857.1_g00005.1, Sme2.5_01858.1_g00007.1, Sme2.5_01859.1_g00005.1, Sme2.5_01860.1_g00004.1, Sme2.5_01861.1_g00006.1, Sme2.5_01862.1_g00006.1, Sme2.5_01863.1_g00002.1, Sme2.5_01863.1_g00003.1, Sme2.5_01863.1_g00004.1, Sme2.5_01863.1_g00006.1, Sme2.5_01863.1_g00007.1, Sme2.5_01865.1_g00006.1, Sme2.5_01868.1_g00005.1, Sme2.5_01868.1_g00006.1, Sme2.5_01868.1_g00007.1, Sme2.5_01868.1_g00009.1, Sme2.5_01870.1_g00002.1, Sme2.5_01871.1_g00004.1, Sme2.5_01873.1_g00001.1,
Sme2.5_01873.1_g00007.1, Sme2.5_01873.1_g00010.1, Sme2.5_01875.1_g00003.1, Sme2.5_01878.1_g00002.1, Sme2.5_01878.1_g00011.1, Sme2.5_01881.1_g00006.1, Sme2.5_01881.1_g00007.1, Sme2.5_01883.1_g00006.1, Sme2.5_01884.1_g00005.1, Sme2.5_01885.1_g00011.1, Sme2.5_01885.1_g00012.1, Sme2.5_01886.1_g00008.1, Sme2.5_01887.1_g00002.1, Sme2.5_01887.1_g00006.1, Sme2.5_01887.1_g00011.1, Sme2.5_01888.1_g00002.1, Sme2.5_01888.1_g00007.1, Sme2.5_01889.1_g00001.1, Sme2.5_01891.1_g00001.1, Sme2.5_01892.1_g00002.1, Sme2.5_01894.1_g00003.1, Sme2.5_01895.1_g00003.1, Sme2.5_01895.1_g00008.1, Sme2.5_01896.1_g00006.1, Sme2.5_01897.1_g00002.1,
Sme2.5_01897.1_g00006.1, Sme2.5_01897.1_g00007.1, Sme2.5_01897.1_g00008.1, Sme2.5_01897.1_g00009.1, Sme2.5_01898.1_g00004.1, Sme2.5_01898.1_g00006.1, Sme2.5_01899.1_g00005.1, Sme2.5_01901.1_g00002.1, Sme2.5_01901.1_g00007.1, Sme2.5_01902.1_g00001.1, Sme2.5_01904.1_g00003.1, Sme2.5_01904.1_g00009.1, Sme2.5_01905.1_g00004.1, Sme2.5_01906.1_g00008.1, Sme2.5_01908.1_g00015.1, Sme2.5_01913.1_g00008.1, Sme2.5_01914.1_g00005.1, Sme2.5_01914.1_g00006.1, Sme2.5_01916.1_g00008.1, Sme2.5_01916.1_g00012.1, Sme2.5_01917.1_g00002.1, Sme2.5_01917.1_g00011.1, Sme2.5_01918.1_g00001.1, Sme2.5_01918.1_g00002.1, Sme2.5_01918.1_g00004.1,
Sme2.5_01920.1_g00003.1, Sme2.5_01920.1_g00005.1, Sme2.5_01925.1_g00006.1, Sme2.5_01925.1_g00008.1, Sme2.5_01928.1_g00005.1, Sme2.5_01929.1_g00006.1, Sme2.5_01929.1_g00007.1, Sme2.5_01930.1_g00006.1, Sme2.5_01930.1_g00007.1, Sme2.5_01932.1_g00001.1, Sme2.5_01933.1_g00001.1, Sme2.5_01933.1_g00003.1, Sme2.5_01933.1_g00004.1, Sme2.5_01936.1_g00004.1, Sme2.5_01936.1_g00005.1, Sme2.5_01936.1_g00006.1, Sme2.5_01936.1_g00009.1, Sme2.5_01936.1_g00012.1, Sme2.5_01937.1_g00003.1, Sme2.5_01937.1_g00005.1, Sme2.5_01937.1_g00006.1, Sme2.5_01937.1_g00007.1, Sme2.5_01937.1_g00009.1, Sme2.5_01938.1_g00003.1, Sme2.5_01938.1_g00004.1,
Sme2.5_01938.1_g00007.1, Sme2.5_01938.1_g00009.1, Sme2.5_01941.1_g00004.1, Sme2.5_01942.1_g00002.1, Sme2.5_01942.1_g00005.1, Sme2.5_01942.1_g00006.1, Sme2.5_01942.1_g00007.1, Sme2.5_01943.1_g00003.1, Sme2.5_01943.1_g00009.1, Sme2.5_01943.1_g00023.1, Sme2.5_01943.1_g00024.1, Sme2.5_01945.1_g00004.1, Sme2.5_01945.1_g00010.1, Sme2.5_01946.1_g00001.1, Sme2.5_01946.1_g00002.1, Sme2.5_01946.1_g00006.1, Sme2.5_01947.1_g00002.1, Sme2.5_01948.1_g00001.1, Sme2.5_01948.1_g00002.1, Sme2.5_01950.1_g00004.1, Sme2.5_01952.1_g00003.1, Sme2.5_01952.1_g00006.1, Sme2.5_01952.1_g00008.1, Sme2.5_01953.1_g00003.1, Sme2.5_01955.1_g00003.1,
Sme2.5_01956.1_g00003.1, Sme2.5_01957.1_g00003.1, Sme2.5_01957.1_g00008.1, Sme2.5_01962.1_g00005.1, Sme2.5_01964.1_g00003.1, Sme2.5_01967.1_g00002.1, Sme2.5_01971.1_g00011.1, Sme2.5_01972.1_g00008.1, Sme2.5_01973.1_g00003.1, Sme2.5_01973.1_g00005.1, Sme2.5_01974.1_g00002.1, Sme2.5_01975.1_g00004.1, Sme2.5_01976.1_g00002.1, Sme2.5_01976.1_g00006.1, Sme2.5_01976.1_g00009.1, Sme2.5_01976.1_g00010.1, Sme2.5_01977.1_g00005.1, Sme2.5_01978.1_g00002.1, Sme2.5_01978.1_g00003.1, Sme2.5_01978.1_g00004.1, Sme2.5_01978.1_g00005.1, Sme2.5_01980.1_g00004.1, Sme2.5_01982.1_g00003.1, Sme2.5_01982.1_g00006.1, Sme2.5_01982.1_g00009.1,
Sme2.5_01983.1_g00007.1, Sme2.5_01984.1_g00003.1, Sme2.5_01984.1_g00004.1, Sme2.5_01984.1_g00008.1, Sme2.5_01988.1_g00001.1, Sme2.5_01988.1_g00004.1, Sme2.5_01991.1_g00005.1, Sme2.5_01992.1_g00006.1, Sme2.5_01993.1_g00006.1, Sme2.5_01993.1_g00007.1, Sme2.5_01994.1_g00003.1, Sme2.5_01994.1_g00004.1, Sme2.5_01997.1_g00009.1, Sme2.5_01999.1_g00005.1, Sme2.5_01999.1_g00006.1, Sme2.5_02000.1_g00005.1, Sme2.5_02000.1_g00006.1, Sme2.5_02000.1_g00007.1, Sme2.5_02000.1_g00009.1, Sme2.5_02000.1_g00012.1, Sme2.5_02002.1_g00002.1, Sme2.5_02002.1_g00005.1, Sme2.5_02004.1_g00005.1, Sme2.5_02005.1_g00003.1, Sme2.5_02005.1_g00004.1,
Sme2.5_02005.1_g00008.1, Sme2.5_02009.1_g00009.1, Sme2.5_02011.1_g00003.1, Sme2.5_02014.1_g00004.1, Sme2.5_02014.1_g00008.1, Sme2.5_02015.1_g00009.1, Sme2.5_02015.1_g00012.1, Sme2.5_02017.1_g00005.1, Sme2.5_02022.1_g00003.1, Sme2.5_02023.1_g00003.1, Sme2.5_02023.1_g00004.1, Sme2.5_02024.1_g00003.1, Sme2.5_02027.1_g00003.1, Sme2.5_02027.1_g00008.1, Sme2.5_02027.1_g00009.1, Sme2.5_02028.1_g00005.1, Sme2.5_02028.1_g00012.1, Sme2.5_02028.1_g00013.1, Sme2.5_02030.1_g00010.1, Sme2.5_02031.1_g00005.1, Sme2.5_02032.1_g00003.1, Sme2.5_02033.1_g00002.1, Sme2.5_02033.1_g00003.1, Sme2.5_02035.1_g00001.1, Sme2.5_02035.1_g00007.1,
Sme2.5_02035.1_g00009.1, Sme2.5_02040.1_g00008.1, Sme2.5_02042.1_g00003.1, Sme2.5_02042.1_g00006.1, Sme2.5_02044.1_g00011.1, Sme2.5_02047.1_g00010.1, Sme2.5_02048.1_g00003.1, Sme2.5_02049.1_g00004.1, Sme2.5_02049.1_g00005.1, Sme2.5_02050.1_g00009.1, Sme2.5_02051.1_g00006.1, Sme2.5_02052.1_g00001.1, Sme2.5_02052.1_g00004.1, Sme2.5_02052.1_g00006.1, Sme2.5_02052.1_g00008.1, Sme2.5_02054.1_g00006.1, Sme2.5_02055.1_g00002.1, Sme2.5_02057.1_g00002.1, Sme2.5_02057.1_g00003.1, Sme2.5_02057.1_g00007.1, Sme2.5_02058.1_g00008.1, Sme2.5_02059.1_g00007.1, Sme2.5_02060.1_g00008.1, Sme2.5_02062.1_g00002.1, Sme2.5_02062.1_g00010.1,
Sme2.5_02064.1_g00004.1, Sme2.5_02064.1_g00005.1, Sme2.5_02064.1_g00008.1, Sme2.5_02066.1_g00012.1, Sme2.5_02070.1_g00006.1, Sme2.5_02071.1_g00013.1, Sme2.5_02071.1_g00014.1, Sme2.5_02071.1_g00015.1, Sme2.5_02072.1_g00002.1, Sme2.5_02073.1_g00001.1, Sme2.5_02073.1_g00002.1, Sme2.5_02073.1_g00003.1, Sme2.5_02074.1_g00008.1, Sme2.5_02078.1_g00001.1, Sme2.5_02078.1_g00006.1, Sme2.5_02078.1_g00009.1, Sme2.5_02080.1_g00003.1, Sme2.5_02081.1_g00002.1, Sme2.5_02081.1_g00010.1, Sme2.5_02081.1_g00012.1, Sme2.5_02082.1_g00002.1, Sme2.5_02082.1_g00004.1, Sme2.5_02084.1_g00002.1, Sme2.5_02087.1_g00001.1, Sme2.5_02087.1_g00002.1,
Sme2.5_02087.1_g00003.1, Sme2.5_02087.1_g00004.1, Sme2.5_02088.1_g00001.1, Sme2.5_02089.1_g00008.1, Sme2.5_02090.1_g00006.1, Sme2.5_02092.1_g00006.1, Sme2.5_02092.1_g00008.1, Sme2.5_02093.1_g00007.1, Sme2.5_02095.1_g00007.1, Sme2.5_02096.1_g00009.1, Sme2.5_02096.1_g00010.1, Sme2.5_02098.1_g00004.1, Sme2.5_02098.1_g00007.1, Sme2.5_02099.1_g00005.1, Sme2.5_02101.1_g00004.1, Sme2.5_02102.1_g00002.1, Sme2.5_02103.1_g00003.1, Sme2.5_02103.1_g00005.1, Sme2.5_02106.1_g00006.1, Sme2.5_02107.1_g00001.1, Sme2.5_02107.1_g00004.1, Sme2.5_02109.1_g00004.1, Sme2.5_02111.1_g00003.1, Sme2.5_02111.1_g00007.1, Sme2.5_02113.1_g00004.1,
Sme2.5_02115.1_g00002.1, Sme2.5_02117.1_g00003.1, Sme2.5_02118.1_g00002.1, Sme2.5_02119.1_g00001.1, Sme2.5_02121.1_g00001.1, Sme2.5_02121.1_g00002.1, Sme2.5_02121.1_g00004.1, Sme2.5_02123.1_g00009.1, Sme2.5_02124.1_g00003.1, Sme2.5_02124.1_g00007.1, Sme2.5_02126.1_g00006.1, Sme2.5_02127.1_g00013.1, Sme2.5_02128.1_g00003.1, Sme2.5_02128.1_g00005.1, Sme2.5_02128.1_g00009.1, Sme2.5_02130.1_g00012.1, Sme2.5_02130.1_g00013.1, Sme2.5_02131.1_g00007.1, Sme2.5_02132.1_g00002.1, Sme2.5_02133.1_g00001.1, Sme2.5_02136.1_g00006.1, Sme2.5_02138.1_g00002.1, Sme2.5_02138.1_g00006.1, Sme2.5_02140.1_g00011.1, Sme2.5_02142.1_g00005.1,
Sme2.5_02143.1_g00004.1, Sme2.5_02145.1_g00004.1, Sme2.5_02147.1_g00005.1, Sme2.5_02149.1_g00008.1, Sme2.5_02150.1_g00001.1, Sme2.5_02151.1_g00012.1, Sme2.5_02152.1_g00004.1, Sme2.5_02152.1_g00009.1, Sme2.5_02154.1_g00005.1, Sme2.5_02154.1_g00006.1, Sme2.5_02157.1_g00007.1, Sme2.5_02158.1_g00004.1, Sme2.5_02159.1_g00007.1, Sme2.5_02159.1_g00010.1, Sme2.5_02160.1_g00002.1, Sme2.5_02161.1_g00006.1, Sme2.5_02162.1_g00011.1, Sme2.5_02164.1_g00008.1, Sme2.5_02166.1_g00003.1, Sme2.5_02170.1_g00010.1, Sme2.5_02170.1_g00012.1, Sme2.5_02171.1_g00002.1, Sme2.5_02173.1_g00005.1, Sme2.5_02174.1_g00001.1, Sme2.5_02176.1_g00002.1,
Sme2.5_02176.1_g00003.1, Sme2.5_02177.1_g00002.1, Sme2.5_02177.1_g00007.1, Sme2.5_02178.1_g00004.1, Sme2.5_02178.1_g00005.1, Sme2.5_02180.1_g00004.1, Sme2.5_02182.1_g00007.1, Sme2.5_02183.1_g00007.1, Sme2.5_02185.1_g00001.1, Sme2.5_02185.1_g00010.1, Sme2.5_02187.1_g00002.1, Sme2.5_02187.1_g00004.1, Sme2.5_02187.1_g00008.1, Sme2.5_02187.1_g00011.1, Sme2.5_02188.1_g00005.1, Sme2.5_02188.1_g00006.1, Sme2.5_02191.1_g00002.1, Sme2.5_02191.1_g00004.1, Sme2.5_02193.1_g00002.1, Sme2.5_02194.1_g00006.1, Sme2.5_02195.1_g00004.1, Sme2.5_02195.1_g00005.1, Sme2.5_02195.1_g00011.1, Sme2.5_02198.1_g00001.1, Sme2.5_02198.1_g00002.1,
Sme2.5_02198.1_g00003.1, Sme2.5_02198.1_g00005.1, Sme2.5_02198.1_g00007.1, Sme2.5_02199.1_g00005.1, Sme2.5_02199.1_g00007.1, Sme2.5_02199.1_g00008.1, Sme2.5_02199.1_g00009.1, Sme2.5_02201.1_g00010.1, Sme2.5_02205.1_g00002.1, Sme2.5_02205.1_g00008.1, Sme2.5_02206.1_g00003.1, Sme2.5_02207.1_g00006.1, Sme2.5_02208.1_g00001.1, Sme2.5_02208.1_g00006.1, Sme2.5_02208.1_g00007.1, Sme2.5_02209.1_g00008.1, Sme2.5_02210.1_g00005.1, Sme2.5_02213.1_g00003.1, Sme2.5_02214.1_g00006.1, Sme2.5_02215.1_g00003.1, Sme2.5_02215.1_g00004.1, Sme2.5_02219.1_g00001.1, Sme2.5_02219.1_g00002.1, Sme2.5_02219.1_g00008.1, Sme2.5_02221.1_g00007.1,
Sme2.5_02223.1_g00001.1, Sme2.5_02223.1_g00002.1, Sme2.5_02225.1_g00005.1, Sme2.5_02228.1_g00005.1, Sme2.5_02228.1_g00007.1, Sme2.5_02228.1_g00010.1, Sme2.5_02229.1_g00003.1, Sme2.5_02229.1_g00009.1, Sme2.5_02230.1_g00007.1, Sme2.5_02231.1_g00007.1, Sme2.5_02233.1_g00004.1, Sme2.5_02233.1_g00011.1, Sme2.5_02235.1_g00006.1, Sme2.5_02237.1_g00004.1, Sme2.5_02237.1_g00008.1, Sme2.5_02238.1_g00004.1, Sme2.5_02239.1_g00006.1, Sme2.5_02242.1_g00003.1, Sme2.5_02244.1_g00001.1, Sme2.5_02244.1_g00007.1, Sme2.5_02246.1_g00005.1, Sme2.5_02246.1_g00008.1, Sme2.5_02248.1_g00012.1, Sme2.5_02249.1_g00002.1, Sme2.5_02252.1_g00001.1,
Sme2.5_02253.1_g00008.1, Sme2.5_02256.1_g00005.1, Sme2.5_02257.1_g00004.1, Sme2.5_02257.1_g00007.1, Sme2.5_02260.1_g00002.1, Sme2.5_02261.1_g00003.1, Sme2.5_02261.1_g00009.1, Sme2.5_02262.1_g00001.1, Sme2.5_02262.1_g00005.1, Sme2.5_02262.1_g00009.1, Sme2.5_02262.1_g00010.1, Sme2.5_02266.1_g00001.1, Sme2.5_02266.1_g00002.1, Sme2.5_02266.1_g00003.1, Sme2.5_02266.1_g00007.1, Sme2.5_02266.1_g00008.1, Sme2.5_02266.1_g00010.1, Sme2.5_02267.1_g00006.1, Sme2.5_02267.1_g00008.1, Sme2.5_02268.1_g00002.1, Sme2.5_02268.1_g00009.1, Sme2.5_02269.1_g00007.1, Sme2.5_02270.1_g00002.1, Sme2.5_02273.1_g00009.1, Sme2.5_02276.1_g00004.1,
Sme2.5_02278.1_g00004.1, Sme2.5_02278.1_g00006.1, Sme2.5_02278.1_g00007.1, Sme2.5_02280.1_g00003.1, Sme2.5_02281.1_g00005.1, Sme2.5_02288.1_g00003.1, Sme2.5_02288.1_g00005.1, Sme2.5_02289.1_g00001.1, Sme2.5_02289.1_g00002.1, Sme2.5_02290.1_g00001.1, Sme2.5_02290.1_g00006.1, Sme2.5_02290.1_g00007.1, Sme2.5_02291.1_g00005.1, Sme2.5_02292.1_g00004.1, Sme2.5_02292.1_g00011.1, Sme2.5_02293.1_g00003.1, Sme2.5_02294.1_g00007.1, Sme2.5_02295.1_g00010.1, Sme2.5_02296.1_g00002.1, Sme2.5_02296.1_g00004.1, Sme2.5_02296.1_g00005.1, Sme2.5_02298.1_g00002.1, Sme2.5_02298.1_g00003.1, Sme2.5_02299.1_g00005.1, Sme2.5_02300.1_g00002.1
